Organism: Oceanipulchritudo coccoides. Proteins placed by automatic annotation (unreviewed entries).

Sub-pathway: protein N(6)-(lipoyl)lysine from octanoyl-[acyl-carrier-protein]
Step 1 of 2: lipoyl(octanoyl) transferase (EC 2.3.1.181). Genes: lipB (G0Q06_00540, A0A6B2LXF6)
  octanoyl-[ACP] + L-lysyl-[protein] = N(6)-octanoyl-L-lysyl-[protein] + holo-[ACP] + H(+) [RHEA:17665]
Step 2 of 2: lipoyl synthase (EC 2.8.1.8). Genes: lipA (G0Q06_00535, A0A6B2LXU9)
  [[Fe-S] cluster scaffold protein carrying a second [4Fe-4S](2+) cluster] + N(6)-octanoyl-L-lysyl-[protein] + 2 oxidized [2Fe-2S]-[ferredoxin] + 2 S-adenosyl-L-methionine + 4 H(+) = [[Fe-S] cluster scaffold protein] + N(6)-[(R)-dihydrolipoyl]-L-lysyl-[protein] + 4 Fe(3+) + 2 hydrogen sulfide + 2 5'-deoxyadenosine + 2 L-methionine + 2 reduced [2Fe-2S]-[ferredoxin] [RHEA:16585]

Pathway: protein lipoylation via endogenous pathway (protein modification) in Oceanipulchritudo coccoides.
